Urate degradation in Machaerirhynchus nigripectus

Class: Purine metabolism. Proteins placed by automatic annotation (unreviewed entries).

Sub-pathway: (S)-allantoin from urate
Step 1 of 3: factor independent urate hydroxylase (EC 1.7.3.3). Genes: Uox (MACNIG_R04859, A0A7K6JBW5)
  urate + O2 + H2O = 5-hydroxyisourate + H2O2 [RHEA:21368]
